# Base excision repair - Cyphomyrmex costatus
KEGG pathway ccoa03410
Organism: Cyphomyrmex costatus (Eukaryotes > Animals > Insects > Hymenoptera)
The steps and any description are KEGG's general ones. This genome's genes are matched to them by orthology.
Only part of this genome's gene assignments is listed here.
Class: Genetic Information Processing > Replication and repair

## Genes
  DNApol-epsilon255 (108777792): DNA polymerase epsilon subunit 1 [K02324; EC 2.7.7.7]
  DNApol-epsilon58 (108775477): DNA polymerase epsilon subunit 2 [K02325; EC 2.7.7.7]
  Chrac-14 (108782976): DNA polymerase epsilon subunit 3 [K02326; EC 2.7.7.7]
  PolD1 (108776394): DNA polymerase delta subunit 1 [K02327; EC 2.7.7.7]
  108772560: DNA polymerase beta [K02330; EC 2.7.7.7, 4.2.99.-]
  tam (108775839): DNA polymerase gamma 1 [K02332; EC 2.7.7.7]
  DNApol-gamma35 (108775213): DNA polymerase gamma 2 [K02333]
  PolE4 (108776025): DNA polymerase epsilon subunit 4 [K03506; EC 2.7.7.7]
  108780405: DNA-3-methyladenine glycosylase [K03652; EC 3.2.2.21]
  Fen1 (108783144): flap endonuclease-1 [K04799; EC 3.1.-.-]
  PCNA (108782514): proliferating cell nuclear antigen [K04802]
  108781718: poly(ADP-ribose) glycohydrolase [K07759; EC 3.2.1.143]
  PNKP (108771553): bifunctional polynucleotide phosphatase/kinase [K08073; EC 3.1.3.32, 2.7.1.78]
  DNAlig1 (108773698): DNA ligase 1 [K10747; EC 6.5.1.1, 6.5.1.6, 6.5.1.7]
  Gnf1 (108780375): replication factor C subunit 1 [K10754]
  RfC4 (108776981): replication factor C subunit 2 [K10755]
  Rrp1 (108777835): AP endonuclease 1 [K10771; EC 3.1.11.2]
  Nthl1 (108780271): endonuclease III [K10773; EC 3.2.2.-, 4.2.99.18]
  DNAlig3 (108777112): DNA ligase 3 [K10776; EC 6.5.1.1]
  Smug (108781679): single-strand selective monofunctional uracil DNA glycosylase [K10800; EC 3.2.2.-]
  108778055: high mobility group protein B1 [K10802]
  XRCC1 (108774347): DNA-repair protein XRCC1 [K10803]
  Aptx (108775219): aprataxin [K10863; EC 3.6.1.70, 3.6.1.71, 3.6.1.72]
  108775471: poly(ADP-ribose) glycohydrolase ARH3 [K11687; EC 3.2.1.143]
  Parp1 (108772521): poly [ADP-ribose] polymerase 1 [K24070; EC 2.4.2.30]
